Organism: Pseudotamlana haliotis. Proteins placed by automatic annotation (unreviewed entries).

Sub-pathway: D-glyceraldehyde 3-phosphate and acetaldehyde from 2-deoxy-alpha-D-ribose 1-phosphate
Step 2 of 2: deoxyribose-phosphate aldolase (EC 4.1.2.4). Genes: deoC (F6U93_02075, A0A6N6MGY8), deoC (F6U93_02080, A0A6N6MJJ7)
  2-deoxy-D-ribose 5-phosphate = D-glyceraldehyde 3-phosphate + acetaldehyde [RHEA:12821]

Pathway: 2-deoxy-D-ribose 1-phosphate degradation (carbohydrate degradation) in Pseudotamlana haliotis.
